Organism: Jaminaea rosea. Proteins placed by automatic annotation (unreviewed entries).

Member: pyridoxal 5'-phosphate synthase (glutamine hydrolyzing) (EC 4.3.3.6). Genes: BDZ90DRAFT_231551 (A0A316UUV7)
  aldehydo-D-ribose 5-phosphate + D-glyceraldehyde 3-phosphate + L-glutamine = pyridoxal 5'-phosphate + L-glutamate + phosphate + 3 H2O + H(+) [RHEA:31507]

Pathway: pyridoxal 5'-phosphate biosynthesis (cofactor biosynthesis) in Jaminaea rosea.
